KBase model GCF_000195085.1: Glyoxylate and dicarboxylate metabolism
Organism: Candidatus Pelagibacter sp. IMCC9063
12 reactions and 8 genes.
The model file names no subsystems; reactions are grouped by the subsystem or pathway that their identifiers have in BiGG, VMH, KEGG or MetaCyc, so a group may be only a fragment of its pathway.

reaction | equation | compartment | EC | gene rule | PMID
(R)-Glycerate:NAD+ oxidoreductase | NAD + Glycerate <=> NADH + H+ + Tartronate semialdehyde | cytosol | 1.1.1.60 | SAR11G3_RS02920 | -
(R)-Glycerate:NADP+ oxidoreductase | NADP + Glycerate <=> NADPH + H+ + Tartronate semialdehyde | cytosol | 1.1.1.60 | SAR11G3_RS02920 | -
hydrogen-peroxide:hydrogen-peroxide oxidoreductase | 2 H2O2 => 2 H2O + O2 | cytosol | 1.11.1.21, 1.11.1.6 | SAR11G3_RS06495 | -
tartrate dehydrogenase | NAD + Tartrate <=> NADH + H+ + Oxaloglycolate | cytosol | 1.1.1.93 | SAR11G3_RS00065 | -
meso-Tartaric acid:NAD+ oxidoreductase | NAD + meso-Tartrate <=> NADH + H+ + Oxaloglycolate | cytosol | 1.1.1.93 | SAR11G3_RS00065 | -
2-Phosphoglycolate phosphohydrolase | H2O + 2-Phosphoglycolate => Phosphate + Glycolate | cytosol | 3.1.3.18 | SAR11G3_RS06045 | -
Glycolate:NADP+ oxidoreductase | NADP + Glycolate <=> NADPH + Glyoxalate + H+ | cytosol | 1.1.1.26, 1.1.1.79 | SAR11G3_RS02105 | -
Glycolate:NAD+ oxidoreductase | NAD + Glycolate <=> NADH + Glyoxalate + H+ | cytosol | 1.1.1.26, 1.1.1.29, 1.1.99.14 | SAR11G3_RS02105 | -
aldehyde dehydrogenase (glyoxylate, NAD) | H2O + NAD + Glyoxalate <=> NADH + 2 H+ + Oxalate | cytosol | - | SAR11G3_RS03985 and SAR11G3_RS06230 | -
Glycolate:oxygen 2-oxidoreductase | O2 + Glycolate => H2O2 + Glyoxalate | cytosol | 1.1.3.15 | SAR11G3_RS02090 | -
glycine synthase | NADH + CO2 + NH3 + 5-10-Methylenetetrahydrofolate => NAD + Glycine + Tetrahydrofolate | cytosol | 1.4.4.2, 1.8.1.4, 2.1.2.10 | - | -
glycolaldehyde:NAD+ oxidoreductase | H2O + NAD + Glycolaldehyde => NADH + 2 H+ + Glycolate | cytosol | 1.2.1.21 | - | -